One subsystem of AGORA2 Lachnospiraceae nov ERR1204061, a genome-scale metabolic model of Lachnospiraceae nov ERR1204061, version 2.01: 10 reactions and 9 genes.
Reactions are grouped by the subsystem they have in other AGORA2 strains.

reaction | equation | compartment | EC | gene rule | PMID
5aizc decarboxylase | 5-amino-1-(5-phospho-D-ribosyl)imidazole-4-carboxylate + H+ => 5-amino-1-(5-phospho-D-ribosyl)imidazole + CO2 | cytoplasm | 4.1.1.21 | (unknown gene and ERR1204061.contigs.RAST.CDS.2680) or ERR1204061.contigs.RAST.CDS.2680 | -
Adenosine Deaminase | Adenosine + H2O + H+ => Inosine + Ammonium | cytoplasm | 3.5.4.4 | ERR1204061.contigs.RAST.CDS.595 | -
Purine-Nucleoside Phosphorylase (Inosine) | Inosine + phosphate <=> Hypoxanthine + alpha-D-Ribose 1-phosphate | cytoplasm | 2.4.2.1, 2.4.2.15 | ERR1204061.contigs.RAST.CDS.1506 | -
Purine-Nucleoside Phosphorylase (Deoxyinosine) | Deoxyinosine + phosphate <=> 2-Deoxy-D-ribose 1-phosphate + Hypoxanthine | cytoplasm | 2.4.2.1, 2.4.2.4 | ERR1204061.contigs.RAST.CDS.1506 | -
Purine-Nucleoside Phosphorylase (Deoxyadenosine) | 2-deoxyadenosine + phosphate <=> 2-Deoxy-D-ribose 1-phosphate + Adenine | cytoplasm | 2.4.2.1 | ERR1204061.contigs.RAST.CDS.1506 | -
Purine-Nucleoside Phosphorylase (Deoxyguanosine) | Deoxyguanosine + phosphate <=> 2-Deoxy-D-ribose 1-phosphate + Guanine | cytoplasm | 2.4.2.1, 2.4.2.4 | ERR1204061.contigs.RAST.CDS.1506 | -
Purine-Nucleoside Phosphorylase (Guanosine) | Guanosine + phosphate <=> Guanine + alpha-D-Ribose 1-phosphate | cytoplasm | 2.4.2.1, 2.4.2.15 | ERR1204061.contigs.RAST.CDS.1506 | -
5-Nucleotidase (IMP) | H2O + IMP => Inosine + phosphate | cytoplasm | 3.1.3.5, 3.1.3.99 | ERR1204061.contigs.RAST.CDS.3059 | -
Xanthine phosphoribosyltransferase, reversible | Diphosphate + Xanthosine 5-phosphate <=> 5-Phospho-alpha-D-ribose 1-diphosphate + Xanthine | cytoplasm | 2.4.2.22, 2.4.2.8 | ERR1204061.contigs.RAST.CDS.1909 or ERR1204061.contigs.RAST.CDS.2174 | -
Xanthine:NAD+ Oxidoreductase | H2O + NAD+ + Xanthine => H+ + NADH + Urate | cytoplasm | 1.17.1.4 | ERR1204061.contigs.RAST.CDS.1776 and ERR1204061.contigs.RAST.CDS.1777 and ERR1204061.contigs.RAST.CDS.1778 | -

Genes: ERR1204061.contigs.RAST.CDS.2680, ERR1204061.contigs.RAST.CDS.595, ERR1204061.contigs.RAST.CDS.3059, ERR1204061.contigs.RAST.CDS.1506, ERR1204061.contigs.RAST.CDS.1909, ERR1204061.contigs.RAST.CDS.2174, ERR1204061.contigs.RAST.CDS.1776, ERR1204061.contigs.RAST.CDS.1777, ERR1204061.contigs.RAST.CDS.1778

Subsystem: Purine catabolism